# RNA processing > messenger ribonucleoparticle (mRNP) export > TREX/THO mRNP trafficking complex > mRNA export adaptor activities > mRNA-binding adaptor (ALY/Tho4)

Organism: Erigeron canadensis
Source: MapMan bin assignment (PLAZA 5.0)

Genes assigned to this bin (4):
- ECA233G2531
- ECA236G4565
- ECA238G1431
- ECA238G3179

Identifier: 16.10.1.2.1
Parent bin: RNA processing > messenger ribonucleoparticle (mRNP) export > TREX/THO mRNP trafficking complex > mRNA export adaptor activities
